# D-Amino acid metabolism - Vibrio aestuarianus 08_114_4T3
KEGG pathway vaes00470
Organism: Vibrio aestuarianus 08_114_4T3 (Prokaryotes > Bacteria > other Gammaproteobacteria > Vibrionales)
Derived from the reference map by orthology, which does not show that the pathway is active here.
Only part of this genome's gene assignments is listed here.
Class: Metabolism > Metabolism of other amino acids

## Reactions
  LL-2,6-Diaminoheptanedioate <=> meso-2,6-Diaminoheptanedioate (R02735, EC 5.1.1.7). Catalysed by diaminopimelate epimerase: dapF (MCL31_06465).
